CTP biosynthesis via de novo pathway in Desulfofundulus salinus

Class: Pyrimidine metabolism. Proteins placed by automatic annotation (unreviewed entries).

Sub-pathway: UDP from UMP (UMPK route)
Step 1 of 1: UMP kinase (EC 2.7.4.22). Genes: pyrH (D7024_04700, A0A494WSN0)
  UMP + ATP = UDP + ADP [RHEA:24400]

Sub-pathway: CTP from UDP
Step 2 of 2: CTP synthase (glutamine hydrolyzing) (EC 6.3.4.2). Genes: pyrG (D7024_00535, A0A494WYA2)
  UTP + L-glutamine + ATP + H2O = CTP + L-glutamate + ADP + phosphate + 2 H(+) [RHEA:26426]
  L-glutamine + H2O = L-glutamate + NH4(+) [RHEA:15889]
  UTP + NH4(+) + ATP = CTP + ADP + phosphate + 2 H(+) [RHEA:16597]
